AGORA2 Enterococcus durans IPLA 655: Ascorbate and aldarate metabolism
Organism: Enterococcus durans IPLA 655
3 reactions and 6 genes.

1. L-ascorbate 6-phosphate lactonase, EC 3.1.1.-
   L-ascorbate-6-phosphate + H2O -> 3-keto-L-gulonate-6-phosphate + H+  (cytosol)
   Genes: H318_RS23525

2. galactarate dehydratase, EC 4.2.1.42
   D-Galactarate -> 5-Dehydro-4-deoxy-D-glucarate + H2O  (cytosol)
   Genes: WP_025479981.1 or H318_RS29600 or H318_RS29665 or WP_005880978.1

3. L-Gulono-1,4-lactone lactonohydrolase
   L-gulono-1,4-lactone + H2O <-> L-gulonate + H+  (cytosol)
   Genes: WP_005875173.1

Genes: H318_RS23525, WP_025479981.1, H318_RS29600, H318_RS29665, WP_005880978.1, WP_005875173.1